phosphatidylglycerol biosynthesis I (plastidic)

Organism: Spirodela polyrhiza
Source: SpirodelaCyc enzyme list, placed on PMN pathways by enzyme name (computationally predicted pathway/genome database)

Identifier: PWY4FS-7
Pathway class: Phosphatidylglycerol Biosynthesis
Sub-pathways: CDP-diacylglycerol biosynthesis II
Evidence in the reference record: computational

Summary (from the reference record of this pathway):
This pathway occurs in the plastid. Plastid envelop and thylakoid membranes are predominated by glycolipids. Phosphatidylglycerol is the the only phospholipid found in chloroplast thylakoids, and is critical for the structural and functional integrity of the thylakoid membranes. In this pathway, phosphatidylglycerol is assembled de novo from the newly synthesized fatty acids (acyl-ACPs) within the plastid. It is also referred as the prokaryotic pathway. In Arabidopsis, this pathway accounts for about 85% of phosphatidylglycerol in the plastid.

Reaction steps:
[CDP-diacylglycerol biosynthesis II]
1. glycerone phosphate + NAD(P)H + H+ => sn-glycerol 3-phosphate + NAD(P)+ (EC 1.1.1.94; GLYC3PDEHYDROGBIOSYN-RXN)
   no enzyme is linked to this step in the database
2. an acyl-[acyl-carrier protein] + sn-glycerol 3-phosphate => a 2-lysophosphatidate + a soluble [acyl-carrier protein] (EC 2.3.1.15; RXN-10462)
   enzyme: acyl-acp:sn-glycerol-3-phosphate 1-O-acyltransferase, encoded by SPIPO0G0136700, SPIPO23G0014600, SPIPO23G0004300, SPIPO8G0027600, SPIPO32G0011400, SPIPO30G0006700, SPIPO6G0073200, SPIPO3G0095200, SPIPO6G0017900, SPIPO6G0017600, SPIPO7G0013300
3. a 2-lysophosphatidate + an acyl-[acyl-carrier protein] => a phosphatidate + a soluble [acyl-carrier protein] (EC 2.3.1.51; 1-ACYLGLYCEROL-3-P-ACYLTRANSFER-RXN)
   no enzyme is linked to this step in the database
4. CTP + a phosphatidate + H+ => a CDP-diacylglycerol + diphosphate (EC 2.7.7.41; CDPDIGLYSYN-RXN)
   enzyme: CTP:phosphatidate cytidyltransferase, encoded by SPIPO16G0012300, SPIPO2G0035400, SPIPO15G0043300
5. a CDP-diacylglycerol + sn-glycerol 3-phosphate => CMP + a phosphatidylglycerophosphate + H+ (EC 2.7.8.5; PHOSPHAGLYPSYN-RXN)
   enzyme: phosphatidylglycerophosphate synthase, encoded by SPIPO14G0051000, SPIPO22G0034100
6. a phosphatidylglycerophosphate + H2O => a phosphatidylglycerol + phosphate (EC 3.1.3.27; PGPPHOSPHA-RXN)
   enzyme: phosphatidylglycerophosphatase, encoded by SPIPO7G0024500

Genes (17): SPIPO0G0136700, SPIPO23G0014600, SPIPO23G0004300, SPIPO8G0027600, SPIPO32G0011400, SPIPO30G0006700, SPIPO6G0073200, SPIPO3G0095200, SPIPO6G0017900, SPIPO6G0017600, SPIPO7G0013300, SPIPO16G0012300, SPIPO2G0035400, SPIPO15G0043300, SPIPO14G0051000, SPIPO22G0034100, SPIPO7G0024500
